poly-hydroxy fatty acids biosynthesis

Organism: Trifolium pratense
Source: RedcloverCyc enzyme list, placed on PMN pathways by enzyme name (computationally predicted pathway/genome database)

Identifier: PWY-6710
Synonyms: free fatty acid epoxidation via a P450
Pathway class: Hydroxylated Fatty Acid Biosynthesis
Linked pathways: 9,10-epoxystearate -> cutin biosynthesis
Evidence in the reference record: experimental
References: PMID 19120447

Summary (from the reference record of this pathway):
An Arabidopsis cytochrome P450, CYP77A4, was shown to catalyze expoxidation of free fatty acids, the first one of its kind characterized in plants [PMID 19120447]. The epoxides can be further metabolized by epoxide hydrolases and fatty acid hydroxylases to diols and poly-hydroxy fatty acids. Some of the derived metabolites are cutin monomers, i.e. 18-hydroxy-9,10-epoxystearate (see cutin biosynthesis), some others have antifungal properties possibly involved in plant defense, i.e. 12,13,17-trihydroxyoctadeca-9-enoate.

Reactions in order:
1. α-linolenate + NADPH + dioxygen + H+ => (9Z,12Z)-15,16-epoxyoctadeca-9,12-dienoate + NADP+ + H2O (EC 1.14.13; RXN-12139)
   enzyme: linolenate epoxidase, encoded by TP57577_TGAC_V2_GENE39525, TP57577_TGAC_V2_GENE2557, TP57577_TGAC_V2_GENE32667, TP57577_TGAC_V2_GENE32636, TP57577_TGAC_V2_GENE32647, TP57577_TGAC_V2_GENE32641, TP57577_TGAC_V2_GENE17276, TP57577_TGAC_V2_GENE4401, TP57577_TGAC_V2_GENE12035
2. (9Z,12Z)-15,16-epoxyoctadeca-9,12-dienoate + H2O => (9Z,12Z)-15,16-dihydroxyoctadeca-9,12-dienoate (EC 3.3.2.10; RXN-12140)
   no enzyme is linked to this step in the database
3. α-linolenate + dioxygen + NADPH + H+ => (12Z,15Z)-9,10-epoxyoctadeca-12,15-dienoate + NADP+ + H2O (EC 1.14.13; RXN-12137)
   enzyme: linolenate epoxidase, encoded by TP57577_TGAC_V2_GENE39525, TP57577_TGAC_V2_GENE2557, TP57577_TGAC_V2_GENE32667, TP57577_TGAC_V2_GENE32636, TP57577_TGAC_V2_GENE32647, TP57577_TGAC_V2_GENE32641, TP57577_TGAC_V2_GENE17276, TP57577_TGAC_V2_GENE4401, TP57577_TGAC_V2_GENE12035
4. (12Z,15Z)-9,10-epoxyoctadeca-12,15-dienoate + H2O => (12Z,15Z)-9,10-dihydroxyoctadeca-12,15-dienoate (EC 3.3.2.10; RXN-12141)
   no enzyme is linked to this step in the database
5. α-linolenate + dioxygen + NADPH + H+ => (9Z,15Z)-12,13-epoxy-octadeca-9,15-dienoate + NADP+ + H2O (EC 1.14.13; RXN-12138)
   enzyme: linolenate epoxidase, encoded by TP57577_TGAC_V2_GENE39525, TP57577_TGAC_V2_GENE2557, TP57577_TGAC_V2_GENE32667, TP57577_TGAC_V2_GENE32636, TP57577_TGAC_V2_GENE32647, TP57577_TGAC_V2_GENE32641, TP57577_TGAC_V2_GENE17276, TP57577_TGAC_V2_GENE4401, TP57577_TGAC_V2_GENE12035
6. (9Z,15Z)-12,13-epoxy-octadeca-9,15-dienoate + H2O => (9Z,15Z)-12,13-dihydroxyoctadeca-9,15-dienoate (EC 3.3.2.10; RXN-12142)
   no enzyme is linked to this step in the database
7. a [glycerolipid]-linoleate + 2 ferrocytochrome b5 + dioxygen + 2 H+ => a [glycerolipid]-vernolate + 2 ferricytochrome b5 + H2O (EC 1.14.18; RXN-9703)
   enzyme: linoleate 12-epoxygenase, encoded by TP57577_TGAC_V2_GENE39525, TP57577_TGAC_V2_GENE2557, TP57577_TGAC_V2_GENE32667, TP57577_TGAC_V2_GENE32636, TP57577_TGAC_V2_GENE32647, TP57577_TGAC_V2_GENE32641, TP57577_TGAC_V2_GENE17276, TP57577_TGAC_V2_GENE4401, TP57577_TGAC_V2_GENE12035
8. vernolate + NADPH + dioxygen + H+ => 9,10-12,13-diepoxyoctadecanoate + NADP+ + H2O (EC 1.14.13; RXN-12136)
   enzyme: vernolate expoxidase, encoded by TP57577_TGAC_V2_GENE39525, TP57577_TGAC_V2_GENE2557, TP57577_TGAC_V2_GENE32667, TP57577_TGAC_V2_GENE32636, TP57577_TGAC_V2_GENE32647, TP57577_TGAC_V2_GENE32641, TP57577_TGAC_V2_GENE17276, TP57577_TGAC_V2_GENE4401, TP57577_TGAC_V2_GENE12035
9. vernolate + H2O => (9Z)-12,13-dihydroxyoctadeca-9-enoate (EC 3.3.2.10; RXN-12134)
   no enzyme is linked to this step in the database
10. (9Z)-12,13-dihydroxyoctadeca-9-enoate + dioxygen + NADPH + H+ => (9Z)-12,13,17-trihydroxyoctadeca-9-enoate + NADP+ + H2O (EC 1.14.13; RXN-12135)
   no enzyme is linked to this step in the database
11. oleate + NADPH + dioxygen + H+ => 9,10-epoxystearate + NADP+ + H2O (EC 1.14.13; RXN-12143)
   enzyme: oleate epoxidase, encoded by TP57577_TGAC_V2_GENE39525, TP57577_TGAC_V2_GENE2557, TP57577_TGAC_V2_GENE32667, TP57577_TGAC_V2_GENE32636, TP57577_TGAC_V2_GENE32647, TP57577_TGAC_V2_GENE32641, TP57577_TGAC_V2_GENE17276, TP57577_TGAC_V2_GENE4401, TP57577_TGAC_V2_GENE12035

Genes (9): TP57577_TGAC_V2_GENE39525, TP57577_TGAC_V2_GENE2557, TP57577_TGAC_V2_GENE32667, TP57577_TGAC_V2_GENE32636, TP57577_TGAC_V2_GENE32647, TP57577_TGAC_V2_GENE32641, TP57577_TGAC_V2_GENE17276, TP57577_TGAC_V2_GENE4401, TP57577_TGAC_V2_GENE12035
